Coenzyme A biosynthesis in Geomonas silvestris

Class: Cofactor biosynthesis. Proteins placed by automatic annotation (unreviewed entries).

Sub-pathway: CoA from (R)-pantothenate
Step 1 of 5: pantothenate kinase (EC 2.7.1.33). Genes: coaX (GMST_01790, A0A6V8MD76)
  (R)-pantothenate + ATP = (R)-4'-phosphopantothenate + ADP + H(+) [RHEA:16373]
Step 3 of 5: phosphopantothenoylcysteine decarboxylase (EC 4.1.1.36); phosphopantothenate--cysteine ligase (CTP) (EC 6.3.2.5). Genes: coaBC (GMST_27820, A0A6V8MKK6)
  N-[(R)-4-phosphopantothenoyl]-L-cysteine + H(+) = (R)-4'-phosphopantetheine + CO2 [RHEA:16793]
  (R)-4'-phosphopantothenate + L-cysteine + CTP = N-[(R)-4-phosphopantothenoyl]-L-cysteine + CMP + diphosphate + H(+) [RHEA:19397]
Step 4 of 5: pantetheine-phosphate adenylyltransferase (EC 2.7.7.3). Genes: coaD (GMST_37140, A0A6V8MP30)
  (R)-4'-phosphopantetheine + ATP + H(+) = 3'-dephospho-CoA + diphosphate [RHEA:19801]
Step 5 of 5: dephospho-CoA kinase (EC 2.7.1.24). Genes: coaE (GMST_39760, A0A6V8MNT5)
  3'-dephospho-CoA + ATP = ADP + CoA + H(+) [RHEA:18245]
